XMP biosynthesis via de novo pathway in Streptomyces violaceoruber

Class: Purine metabolism. Proteins placed by automatic annotation (unreviewed entries).

Sub-pathway: XMP from IMP
Step 1 of 1: IMP dehydrogenase (EC 1.1.1.205). Genes: guaB (B1H20_22145, A0A1V0UF61)
  IMP + NAD(+) + H2O = XMP + NADH + H(+) [RHEA:11708]
